Menaquinone biosynthesis in Shouchella clausii DSM 8716

Genome GCF_002250115.1 (Bacilli); 6 of 12 orthologous groups present.

- MenH, 2-succinyl-6-hydroxy-2,4-cyclohexadiene-1-carboxylate synthase (COG0596; EC 4.2.99.20): BC8716_RS00515 (WP_094423484.1, 273 aa), BC8716_RS01420 (WP_094423633.1, 250 aa), BC8716_RS02565 (WP_094423793.1, 296 aa), BC8716_RS04980 (WP_094424214.1, 288 aa), BC8716_RS08645 (WP_094424891.1, 257 aa), BC8716_RS10530 (WP_094425494.1, 303 aa), BC8716_RS17360 (WP_157730480.1, 280 aa), BC8716_RS18325 (WP_094428040.1, 317 aa), BC8716_RS22030 (WP_157730517.1, 279 aa)
- MenE/FadK, O-succinylbenzoic acid-CoA ligase (COG0318; EC 6.2.1.26): BC8716_RS03370 (WP_094429154.1, 543 aa), BC8716_RS04685 (WP_157730354.1, 469 aa), BC8716_RS04690 (WP_094424162.1, 536 aa), BC8716_RS09330 (WP_094425096.1, 494 aa), BC8716_RS14290 (WP_063609816.1, 566 aa), BC8716_RS18510 (WP_094428104.1, 412 aa)
- FadM, 1,4-dihydroxy-2-naphthoyl-CoA hydrolase (COG0824; EC 3.1.2.28): BC8716_RS14350 (WP_094426706.1, 151 aa), BC8716_RS17340 (WP_094427728.1, 140 aa)
- MqnA, Chorismate dehydratase (COG1427; EC 4.2.1.151): BC8716_RS18820 (WP_094428204.1, 285 aa)
- MtnN, Futalosine hydrolase (COG0775; EC 3.2.2.26): BC8716_RS01110 (WP_157730321.1, 217 aa), BC8716_RS20385 (WP_094429320.1, 231 aa)
- MqnD, 1,4-dihydroxy-6-naphtoate synthase (COG2107; EC 4.1.-.-): BC8716_RS01105 (WP_094423582.1, 276 aa)
Not found in this genome: MenF (COG1169), MenD (COG1165), MenC (COG1441), MenB (COG0447), MenA (COG1575), Add (COG1816)
